Tricarboxylic acid cycle in Lampropedia puyangensis

Class: Carbohydrate metabolism. Proteins placed by automatic annotation (unreviewed entries).

Sub-pathway: succinate from succinyl-CoA (ligase route)
Step 1 of 1: succinate--CoA ligase (ADP-forming) (EC 6.2.1.5); succinate--CoA ligase (GDP-forming) (EC 6.2.1.4). Genes: sucD (E9531_03070, A0A4S8FC08), sucC (E9531_03075, A0A4V4GS81)
  succinate + ATP + CoA = succinyl-CoA + ADP + phosphate [RHEA:17661]
  GTP + succinate + CoA = succinyl-CoA + GDP + phosphate [RHEA:22120]

Sub-pathway: fumarate from succinate (eukaryal route)
Step 1 of 1: succinate dehydrogenase (EC 1.3.5.1). Genes: E9531_16225 (A0A4S8EQT6)
  a quinone + succinate = fumarate + a quinol [RHEA:40523]

Sub-pathway: (S)-malate from fumarate
Step 1 of 1: fumarate hydratase (EC 4.2.1.2). Genes: fumC (E9531_11685, A0A4S8EYD4)
  (S)-malate = fumarate + H2O [RHEA:12460]

Sub-pathway: oxaloacetate from (S)-malate (quinone route)
Step 1 of 1: malate dehydrogenase (quinone) (EC 1.1.5.4). Genes: mqo (E9531_02660, A0A4V4GSF8)
  (S)-malate + a quinone = a quinol + oxaloacetate [RHEA:46012]

Sub-pathway: isocitrate from oxaloacetate
Step 1 of 2: citrate synthase (unknown stereospecificity) (EC 2.3.3.16); citrate (Si)-synthase (EC 2.3.3.1). Genes: E9531_16240 (A0A4S8EP75)
  oxaloacetate + acetyl-CoA + H2O = citrate + CoA + H(+) [RHEA:16845]
Step 1 of 2: citrate synthase (unknown stereospecificity) (EC 2.3.3.16); citrate (Si)-synthase (EC 2.3.3.1); 2-methylcitrate synthase (EC 2.3.3.5). Genes: prpC (E9531_08375, A0A4S8F6Y6)
  oxaloacetate + acetyl-CoA + H2O = citrate + CoA + H(+) [RHEA:16845]
  propanoyl-CoA + oxaloacetate + H2O = (2S,3S)-2-methylcitrate + CoA + H(+) [RHEA:23780]
Step 2 of 2: aconitate hydratase (EC 4.2.1.3). Genes: E9531_04730 (A0A4S8F8V3)
  citrate = D-threo-isocitrate [RHEA:10336]
Step 2 of 2: aconitate hydratase (EC 4.2.1.3); 2-methylisocitrate dehydratase (EC 4.2.1.99). Genes: acnB (E9531_16190, A0A4S8ESX5)
  citrate = D-threo-isocitrate [RHEA:10336]
  (2S,3R)-3-hydroxybutane-1,2,3-tricarboxylate = 2-methyl-cis-aconitate + H2O [RHEA:17941]

Not placed at a step:
Other members. Genes: sdhD (E9531_16220, A0A4S8EP00)
